Organism: Variovorax paradoxus B4, genome GCF_000463015.1 (Betaproteobacteria); 1 of 7 orthologous groups of one pathway present.

- NqrF, Na+-transporting NADH:ubiquinone oxidoreductase, subunit NqrF (COG2871; EC 7.2.1.1): VAPA_RS30990 (WP_021004186.1, 99 aa)
  a ubiquinone + n Na(+)(in) + NADH + H(+) = a ubiquinol + n Na(+)(out) + NAD(+)
Not found in this genome: NqrA (COG1726), NqrB (COG1805), NqrC (COG2869), NqrD (COG1347), NqrE (COG2209), NqrM (COG2991)

Pathway or system: Na+-translocating NADH dehydrogenase.
